One subsystem of EMBL GEMs Ferrimonas balearica DSM 9799, a genome-scale metabolic model of Ferrimonas balearica DSM 9799: 57 reactions and 29 genes.
The model file names no subsystems; reactions are grouped by the subsystem or pathway that their identifiers have in BiGG, VMH, KEGG or MetaCyc, so a group may be only a fragment of its pathway.

1. Acyl-CoA dehydrogenase (butanoyl-CoA), EC 1.3.99.3
   Butanoyl-CoA + Flavin adenine dinucleotide oxidized <-> Crotonoyl-CoA + Flavin adenine dinucleotide reduced  (cytosol)
   Genes: FBAL_RS05270 or FBAL_RS11245 or fadE or FBAL_RS15820

2. 3-hydroxyacyl-CoA dehydratase (3-hydroxybutanoyl-CoA), EC 4.2.1.55
   (S)-3-Hydroxybutanoyl-CoA <-> Crotonoyl-CoA + H2O  (cytosol)
   Genes: fadB or FBAL_RS05275 or fadJ or FBAL_RS16755

3. Acyl-CoA dehydrogenase (hexanoyl-CoA), EC 1.3.99.3
   Flavin adenine dinucleotide oxidized + Hexanoyl-CoA (n-C6:0CoA) <-> Flavin adenine dinucleotide reduced + Trans-Hex-2-enoyl-CoA  (cytosol)
   Genes: FBAL_RS05270 or FBAL_RS11245 or fadE or FBAL_RS15820

4. 3-hydroxyacyl-CoA dehydratase (3-hydroxyhexanoyl-CoA), EC 4.2.1.74
   (S)-3-Hydroxyhexanoyl-CoA <-> H2O + Trans-Hex-2-enoyl-CoA  (cytosol)
   Genes: fadB or FBAL_RS05275 or fadJ or FBAL_RS16755

5. Acyl-CoA dehydrogenase (octanoyl-CoA), EC 1.3.99.3
   Flavin adenine dinucleotide oxidized + Octanoyl-CoA (n-C8:0CoA) <-> Flavin adenine dinucleotide reduced + Trans-Oct-2-enoyl-CoA  (cytosol)
   Genes: FBAL_RS05270 or FBAL_RS11245 or fadE or FBAL_RS15820

6. 3-hydroxyacyl-CoA dehydratase (3-hydroxyoctanoyl-CoA), EC 4.2.1.74
   (S)-3-Hydroxyoctanoyl-CoA <-> H2O + Trans-Oct-2-enoyl-CoA  (cytosol)
   Genes: fadB or FBAL_RS05275 or fadJ or FBAL_RS16755

7. Acyl-CoA dehydrogenase (dodecanoyl-CoA), EC 1.3.99.3
   Dodecanoyl-CoA (n-C12:0CoA) + Flavin adenine dinucleotide oxidized -> Trans-Dodec-2-enoyl-CoA + Flavin adenine dinucleotide reduced  (cytosol)
   Genes: FBAL_RS05270 or FBAL_RS11245 or fadE or FBAL_RS15820

8. 3-hydroxyacyl-CoA dehydratase (3-hydroxydodecanoyl-CoA), EC 4.2.1.74
   (S)-3-Hydroxydodecanoyl-CoA <-> Trans-Dodec-2-enoyl-CoA + H2O  (cytosol)
   Genes: fadB or FBAL_RS05275 or fadJ or FBAL_RS16755

9. Acyl-CoA dehydrogenase (tetradecanoyl-CoA), EC 1.3.99.3
   Flavin adenine dinucleotide oxidized + Tetradecanoyl-CoA (n-C14:0CoA) <-> Flavin adenine dinucleotide reduced + Trans-Tetradec-2-enoyl-CoA  (cytosol)
   Genes: FBAL_RS05270 or FBAL_RS11245 or fadE or FBAL_RS15820

10. 3-cis-2-trans-enoyl-CoA isomerase, EC 5.3.3.8
   Tetradecenoyl-CoA (n-C14:1CoA) <-> Trans-Tetradec-2-enoyl-CoA  (cytosol)
   Genes: fadB or FBAL_RS03615 or FBAL_RS05275 or FBAL_RS16755

11. 3-hydroxyacyl-CoA dehydratase (3-hydroxytetradecanoyl-CoA), EC 4.2.1.74
   (S)-3-Hydroxytetradecanoyl-CoA <-> H2O + Trans-Tetradec-2-enoyl-CoA  (cytosol)
   Genes: fadB or FBAL_RS05275 or fadJ or FBAL_RS16755

12. Acyl-CoA dehydrogenase (octadecanoyl-CoA)
   Flavin adenine dinucleotide oxidized + Stearoyl-CoA (n-C18:0CoA) <-> Flavin adenine dinucleotide reduced + Trans-Octadec-2-enoyl-CoA  (cytosol)
   Genes: FBAL_RS05270 or fadE or FBAL_RS15820

13. 3-cis-2-trans-enoyl-CoA isomerase, EC 5.3.3.8
   Octadecenoyl-CoA (n-C18:1CoA) <-> Trans-Octadec-2-enoyl-CoA  (cytosol)
   Genes: fadB or FBAL_RS03615 or FBAL_RS05275 or FBAL_RS16755

14. 3-hydroxyacyl-CoA dehydratase (3-hydroxyoctadecanoyl-CoA), EC 4.2.1.134
   (S)-3-Hydroxyoctadecanoyl-CoA <-> H2O + Trans-Octadec-2-enoyl-CoA  (cytosol)
   Genes: fadB or FBAL_RS05275 or fadJ or FBAL_RS16755

15. 3-cis-2-trans-enoyl-CoA isomerase, EC 5.3.3.8
   Hexadecenoyl-CoA (n-C16:1CoA) <-> Trans-Hexadec-2-enoyl-CoA  (cytosol)
   Genes: fadB or FBAL_RS03615 or FBAL_RS05275 or FBAL_RS16755

16. Acyl-CoA dehydrogenase (hexadecanoyl-CoA), EC 1.3.99.3
   Flavin adenine dinucleotide oxidized + Palmitoyl-CoA (n-C16:0CoA) <-> Flavin adenine dinucleotide reduced + Trans-Hexadec-2-enoyl-CoA  (cytosol)
   Genes: FBAL_RS05270 or FBAL_RS11245 or fadE or FBAL_RS15820

17. 3-hydroxyacyl-CoA dehydratase (3-hydroxyhexadecanoyl-CoA), EC 4.2.1.74
   (S)-3-Hydroxyhexadecanoyl-CoA <-> H2O + Trans-Hexadec-2-enoyl-CoA  (cytosol)
   Genes: fadB or FBAL_RS05275 or fadJ or FBAL_RS16755

18. Phosphatidic acid synthase (Ecoli)
   Glycerol 3-phosphate + 0.14 Cis-hexadec-9-enoyl-[acyl-carrier protein] (n-C16:1) + 0.04 Myristoyl-ACP (n-C14:0ACP) + Cis-octadec-11-enoyl-[acyl-carrier protein] (n-C18:1) + 0.72 Palmitoyl-ACP (n-C16:0ACP) + 0.1 Cis-tetradec-7-enoyl-[acyl-carrier protein] (n-C14:1) -> 2 Acyl carrier protein + 0.02 Phosphatidate (E.coli)  (cytosol)
   Genes: plsB and FBAL_RS16780

19. Acetyl-CoA ACP transacylase, EC 2.3.1.86
   Acyl carrier protein + Acetyl-CoA <-> Acetyl-ACP + Coenzyme A  (cytosol)
   Genes: FBAL_RS07100 or FBAL_RS12280 or fabB or (FBAL_RS07100 and acpP)

20. Beta-ketoacyl-ACP synthase, EC 2.3.1.86
   Acetyl-ACP + H+ + Malonyl-[acyl-carrier protein] -> Acyl carrier protein + Acetoacetyl-ACP + CO2  (cytosol)
   Genes: fabF or FBAL_RS12280 or fabB

21. Malonyl-CoA-ACP transacylase, EC 2.3.1.86
   Acyl carrier protein + Malonyl-CoA <-> Coenzyme A + Malonyl-[acyl-carrier protein]  (cytosol)
   Genes: fabD or (fabD and acpP)

22. Beta-ketoacyl-ACP synthase (2), EC 2.3.1.180
   Acetyl-CoA + H+ + Malonyl-[acyl-carrier protein] -> Acetoacetyl-ACP + CO2 + Coenzyme A  (cytosol)
   Genes: FBAL_RS07100 or FBAL_RS12280

23. 3-hydroxy-myristoyl-ACP synthesis
   Dodecanoyl-ACP (n-C12:0ACP) + 2 H+ + Malonyl-[acyl-carrier protein] + Nicotinamide adenine dinucleotide phosphate - reduced -> (R)-3-Hydroxytetradecanoyl-[acyl-carrier protein] + Acyl carrier protein + CO2 + Nicotinamide adenine dinucleotide phosphate  (cytosol)
   Genes: (fabG and fabF) or (fabG and fabB)

24. Malonyl-ACP decarboxylase, EC 4.1.1.87
   H+ + Malonyl-[acyl-carrier protein] -> Acetyl-ACP + CO2  (cytosol)
   Genes: FBAL_RS12280 or fabB

25. CDP-Diacylglycerol synthetase (Ecoli)
   CTP + H+ + 0.02 Phosphatidate (E.coli) <-> Diphosphate + 0.02 CDPdiacylglycerol (E coli)  (cytosol)
   Genes: FBAL_RS04960

26. Phosphatidylglycerol synthase (Ecoli)
   Glycerol 3-phosphate + 0.02 CDPdiacylglycerol (E coli) <-> CMP + H+ + 0.02 Phosphatidylglycerophosphate (Ecoli)  (cytosol)

27. Phosphatidylglycerol phosphate phosphatase (Ecoli), EC 3.1.3.27
   H2O + 0.02 Phosphatidylglycerophosphate (Ecoli) -> Phosphate + 0.02 Phosphatidylglycerol (Ecoli)  (cytosol)
   Genes: FBAL_RS04325

28. Phosphatidylserine syntase (Ecoli)
   L-Serine + 0.02 CDPdiacylglycerol (E coli) <-> CMP + H+ + 0.02 Phosphatidylserine (Ecoli)  (cytosol)
   Genes: pssA

29. Phosphatidylserine decarboxylase (Ecoli), EC 4.1.1.65
   H+ + 0.02 Phosphatidylserine (Ecoli) -> CO2 + 0.02 Phosphatidylethanolamine (ecoli)  (cytosol)
   Genes: WP_013344026.1

30. Acetyl-CoA C-acetyltransferase, EC 2.3.1.9
   2 Acetyl-CoA <-> Acetoacetyl-CoA + Coenzyme A  (cytosol)
   Genes: fadA or fadI

31. 3-hydroxyacyl-CoA dehydrogenase (acetoacetyl-CoA), EC 1.1.1.35
   Acetoacetyl-CoA + H+ + Nicotinamide adenine dinucleotide - reduced <-> (S)-3-Hydroxybutanoyl-CoA + Nicotinamide adenine dinucleotide  (cytosol)
   Genes: fadB or fadJ

32. 3-hydroxyacyl-CoA dehydrogenase (acetoacetyl-CoA), EC 1.1.1.35
   (S)-3-Hydroxybutanoyl-CoA + Nicotinamide adenine dinucleotide -> Acetoacetyl-CoA + H+ + Nicotinamide adenine dinucleotide - reduced  (cytosol)
   Genes: fadB or FBAL_RS03615 or fadJ

33. 3-ketoacyl-CoA thiolase, EC 2.3.1.9
   Acetoacetyl-CoA + Coenzyme A -> 2 Acetyl-CoA  (cytosol)
   Genes: fadA or FBAL_RS05260 or fadI

34. Acetyl-CoA C-acyltransferase (butanoyl-CoA) (r), EC 2.3.1.9
   Acetyl-CoA + Butanoyl-CoA <-> 3-Oxohexanoyl-CoA + Coenzyme A  (cytosol)
   Genes: fadA or fadI

35. 3-hydroxyacyl-CoA dehydrogenase (3-oxohexanoyl-CoA), EC 1.1.1.35
   3-Oxohexanoyl-CoA + H+ + Nicotinamide adenine dinucleotide - reduced <-> (S)-3-Hydroxyhexanoyl-CoA + Nicotinamide adenine dinucleotide  (cytosol)
   Genes: fadB or fadJ

36. 3-hydroxyacyl-CoA dehydrogenase (3-oxohexanoyl-CoA), EC 1.1.1.35
   (S)-3-Hydroxyhexanoyl-CoA + Nicotinamide adenine dinucleotide -> 3-Oxohexanoyl-CoA + H+ + Nicotinamide adenine dinucleotide - reduced  (cytosol)
   Genes: fadB or FBAL_RS03615 or fadJ

37. Acetyl-CoA C-acyltransferase (hexanoyl-CoA) (r), EC 2.3.1.9
   Acetyl-CoA + Hexanoyl-CoA (n-C6:0CoA) <-> 3-Oxooctanoyl-CoA + Coenzyme A  (cytosol)
   Genes: fadA or fadI

38. 3-hydroxyacyl-CoA dehydrogenase (3-oxooctanoyl-CoA), EC 1.1.1.35
   3-Oxooctanoyl-CoA + H+ + Nicotinamide adenine dinucleotide - reduced <-> (S)-3-Hydroxyoctanoyl-CoA + Nicotinamide adenine dinucleotide  (cytosol)
   Genes: fadB or fadJ

39. 3-hydroxyacyl-CoA dehydrogenase (3-oxooctanoyl-CoA), EC 1.1.1.35
   (S)-3-Hydroxyoctanoyl-CoA + Nicotinamide adenine dinucleotide -> 3-Oxooctanoyl-CoA + H+ + Nicotinamide adenine dinucleotide - reduced  (cytosol)
   Genes: fadB or FBAL_RS03615 or fadJ

40. Acetyl-CoA C-acyltransferase (octanoyl-CoA) (r), EC 2.3.1.9
   Acetyl-CoA + Octanoyl-CoA (n-C8:0CoA) <-> 3-Oxodecanoyl-CoA + Coenzyme A  (cytosol)
   Genes: fadA or fadI

41. 3-hydroxyacyl-CoA dehydrogenase (3-oxodecanoyl-CoA), EC 1.1.1.35
   3-Oxodecanoyl-CoA + H+ + Nicotinamide adenine dinucleotide - reduced <-> (S)-3-Hydroxydecanoyl-CoA + Nicotinamide adenine dinucleotide  (cytosol)
   Genes: fadB or fadJ

42. 3-hydroxyacyl-CoA dehydratase (3-hydroxydecanoyl-CoA), EC 4.2.1.74
   (S)-3-Hydroxydecanoyl-CoA <-> Trans-Dec-2-enoyl-CoA + H2O  (cytosol)
   Genes: fadB or FBAL_RS05275 or fadJ or FBAL_RS16755

43. Acyl-CoA dehydrogenase (decanoyl-CoA), EC 1.3.99.3
   Decanoyl-CoA (n-C10:0CoA) + Flavin adenine dinucleotide oxidized <-> Trans-Dec-2-enoyl-CoA + Flavin adenine dinucleotide reduced  (cytosol)
   Genes: FBAL_RS05270 or FBAL_RS11245 or fadE or FBAL_RS15820

44. 3-hydroxyacyl-CoA dehydrogenase (3-oxodecanoyl-CoA), EC 1.1.1.35
   (S)-3-Hydroxydecanoyl-CoA + Nicotinamide adenine dinucleotide -> 3-Oxodecanoyl-CoA + H+ + Nicotinamide adenine dinucleotide - reduced  (cytosol)
   Genes: fadB or FBAL_RS03615 or fadJ

45. Acetyl-CoA C-acyltransferase (dodecanoyl-CoA) (r), EC 2.3.1.9
   Acetyl-CoA + Dodecanoyl-CoA (n-C12:0CoA) <-> 3-Oxotetradecanoyl-CoA + Coenzyme A  (cytosol)
   Genes: fadA or fadI

46. 3-hydroxyacyl-CoA dehydrogenase (3-oxotetradecanoyl-CoA), EC 1.1.1.35
   3-Oxotetradecanoyl-CoA + H+ + Nicotinamide adenine dinucleotide - reduced <-> (S)-3-Hydroxytetradecanoyl-CoA + Nicotinamide adenine dinucleotide  (cytosol)
   Genes: fadB or fadJ

47. 3-hydroxyacyl-CoA dehydrogenase (3-oxotetradecanoyl-CoA), EC 1.1.1.35
   (S)-3-Hydroxytetradecanoyl-CoA + Nicotinamide adenine dinucleotide -> 3-Oxotetradecanoyl-CoA + H+ + Nicotinamide adenine dinucleotide - reduced  (cytosol)
   Genes: fadB or FBAL_RS03615 or fadJ

48. Acetyl-CoA C-acyltransferase (tetradecanoyl-CoA) (r), EC 2.3.1.9
   Acetyl-CoA + Tetradecanoyl-CoA (n-C14:0CoA) <-> 3-Oxohexadecanoyl-CoA + Coenzyme A  (cytosol)
   Genes: fadA or fadI

49. 3-hydroxyacyl-CoA dehydrogenase (3-oxohexadecanoyl-CoA), EC 1.1.1.35
   3-Oxohexadecanoyl-CoA + H+ + Nicotinamide adenine dinucleotide - reduced <-> (S)-3-Hydroxyhexadecanoyl-CoA + Nicotinamide adenine dinucleotide  (cytosol)
   Genes: fadB or fadJ

50. 3-hydroxyacyl-CoA dehydrogenase (3-oxohexadecanoyl-CoA), EC 1.1.1.35
   (S)-3-Hydroxyhexadecanoyl-CoA + Nicotinamide adenine dinucleotide -> 3-Oxohexadecanoyl-CoA + H+ + Nicotinamide adenine dinucleotide - reduced  (cytosol)
   Genes: fadB or FBAL_RS03615 or fadJ

51. Acetyl-CoA acyltransferase (hexadecanoyl-CoA), (r)
   3-Oxooctadecanoyl-CoA + Coenzyme A <-> Acetyl-CoA + Palmitoyl-CoA (n-C16:0CoA)  (cytosol)
   Genes: fadA or fadI

52. Acetyl-CoA carboxylase, EC 6.4.1.2
   Acetyl-CoA + ATP + Bicarbonate -> ADP + H+ + Malonyl-CoA + Phosphate  (cytosol)
   Genes: accC and accB and accA and accD

53. Acetyl-CoA C-acyltransferase (decanoyl-CoA) (r), EC 2.3.1.9
   3-Oxododecanoyl-CoA + Coenzyme A -> Acetyl-CoA + Decanoyl-CoA (n-C10:0CoA)  (cytosol)
   Genes: fadA or fadI

54. 3-hydroxyacyl-CoA dehydrogenase (3-oxododecanoyl-CoA), EC 1.1.1.35
   3-Oxododecanoyl-CoA + H+ + Nicotinamide adenine dinucleotide - reduced <-> (S)-3-Hydroxydodecanoyl-CoA + Nicotinamide adenine dinucleotide  (cytosol)
   Genes: fadB or fadJ

55. 3-hydroxyacyl-CoA dehydrogenase (3-oxododecanoyl-CoA), EC 1.1.1.35
   (S)-3-Hydroxydodecanoyl-CoA + Nicotinamide adenine dinucleotide -> 3-Oxododecanoyl-CoA + H+ + Nicotinamide adenine dinucleotide - reduced  (cytosol)
   Genes: fadB or FBAL_RS03615 or fadJ

56. 3-hydroxyacyl-CoA dehydrogenase (3-oxooctadecanoyl-CoA), peroxisomal, EC 1.1.1.35
   3-Oxooctadecanoyl-CoA + H+ + Nicotinamide adenine dinucleotide - reduced <-> (S)-3-Hydroxyoctadecanoyl-CoA + Nicotinamide adenine dinucleotide  (cytosol)
   Genes: fadB or fadJ

57. 3-hydroxyacyl-CoA dehydrogenase (3-oxooctadecanoyl-CoA), EC 1.1.1.35
   (S)-3-Hydroxyoctadecanoyl-CoA + Nicotinamide adenine dinucleotide -> 3-Oxooctadecanoyl-CoA + H+ + Nicotinamide adenine dinucleotide - reduced  (cytosol)
   Genes: fadB or FBAL_RS03615 or fadJ

Subsystem: Membrane Lipid Metabolism